Pyrimidine degradation in Hypericibacter adhaerens R5959

Genome GCF_008728835.1 (Alphaproteobacteria); 6 of 7 orthologous groups present.

- SsuD, Pyrimidine monooxygenase RutA (COG2141; EC 1.14.99.46): FRZ61_RS00870 (WP_151114507.1, 368 aa), FRZ61_RS00895 (WP_151114512.1, 443 aa), FRZ61_RS00910 (WP_151114515.1, 397 aa), FRZ61_RS01455 (WP_151114614.1, 430 aa), FRZ61_RS04900 (WP_151115337.1, 365 aa), FRZ61_RS14520 (WP_151118410.1, 345 aa), FRZ61_RS16580 (WP_225308846.1, 445 aa), FRZ61_RS22620 (WP_151119866.1, 357 aa), FRZ61_RS25545 (WP_151120466.1, 342 aa)
  (1) uracil + FMNH2 + NADH + O2 = (Z)-3-ureidoacrylate + FMN + NAD(+) + H2O + H(+). (2) thymine + FMNH2 + NADH + O2 = (Z)-2-methylureidoacrylate + FMN + NAD(+) + H2O + H(+)
- PncA, Ureidoacrylate amidohydrolase (COG1335; EC 3.5.1.110): FRZ61_RS03185 (WP_151114942.1, 214 aa), FRZ61_RS05350 (WP_151115484.1, 541 aa), FRZ61_RS07320 (WP_151116150.1, 228 aa), FRZ61_RS07640 (WP_225309169.1, 266 aa), FRZ61_RS10015 (WP_151117123.1, 205 aa), FRZ61_RS10400 (WP_151117268.1, 227 aa), FRZ61_RS13320 (WP_151118187.1, 177 aa), FRZ61_RS14130 (WP_151118339.1, 236 aa), FRZ61_RS16745 (WP_225308857.1, 213 aa), FRZ61_RS22240 (WP_151119795.1, 228 aa), FRZ61_RS23095 (WP_225308965.1, 215 aa), FRZ61_RS25945 (WP_151120539.1, 198 aa)
  (1) (Z)-3-ureidoacrylate + H2O + H(+) = (Z)-3-aminoacrylate + NH4(+) + CO2. (2) (Z)-2-methylureidoacrylate + H2O + H(+) = (Z)-2-methylaminoacrylate + NH4(+) + CO2
- RidA, Enamine deaminase RidA (COG0251; EC 3.5.99.10): FRZ61_RS06770 (WP_151120724.1, 157 aa), FRZ61_RS06920 (WP_151116022.1, 155 aa), FRZ61_RS07040 (WP_151116060.1, 410 aa), FRZ61_RS09230 (WP_151116845.1, 140 aa), FRZ61_RS09910 (WP_225309198.1, 154 aa), FRZ61_RS10305 (WP_151117233.1, 155 aa), FRZ61_RS12775 (WP_151118087.1, 116 aa), FRZ61_RS14345 (WP_151118378.1, 131 aa), FRZ61_RS19285 (WP_151119259.1, 126 aa), FRZ61_RS20405 (WP_151119461.1, 131 aa), FRZ61_RS26315 (WP_191909262.1, 409 aa)
  (1) 2-iminobutanoate + H2O = 2-oxobutanoate + NH4(+). (2) 2-iminopropanoate + H2O = pyruvate + NH4(+)
- NfnB, Malonic semialdehyde reductase (COG0778; EC 1.1.1.298): FRZ61_RS15585 (WP_151118608.1, 186 aa), FRZ61_RS15790 (WP_191909049.1, 218 aa), FRZ61_RS25600 (WP_151120475.1, 221 aa)
  3-hydroxypropanoate + NADP(+) = 3-oxopropanoate + NADPH + H(+)
- YdfG, 3-hydroxy acid dehydrogenase (COG4221; 1.1.1.298;EC 1.1.1.381): FRZ61_RS05235 (WP_151115445.1, 240 aa), FRZ61_RS12455 (WP_151118028.1, 225 aa), FRZ61_RS20815 (WP_151119539.1, 252 aa)
  3-hydroxypropanoate + NADP(+) = 3-oxopropanoate + NADPH + H(+); L-allo-threonine + NADP(+) = aminoacetone + CO2 + NADPH
- RutF, NADH-flavin reductase (COG1853; EC 1.5.1.42): FRZ61_RS00425 (WP_151114433.1, 191 aa), FRZ61_RS10555 (WP_151117317.1, 209 aa), FRZ61_RS12265 (WP_151117992.1, 161 aa), FRZ61_RS17890 (WP_151119009.1, 220 aa), FRZ61_RS19555 (WP_151119308.1, 206 aa), FRZ61_RS22625 (WP_191909169.1, 198 aa), FRZ61_RS22830 (WP_151119904.1, 167 aa), FRZ61_RS24180 (WP_151120190.1, 176 aa)
  FMNH2 + NAD(+) = FMN + NADH + 2 H(+)
Not found in this genome: UraA (COG2233)
